Tetrahydrofolate interconversion in Companilactobacillus nantensis DSM 16982

Class: One-carbon metabolism. Proteins placed by automatic annotation (unreviewed entries).

Member: glycine hydroxymethyltransferase (EC 2.1.2.1). Genes: glyA (FD31_GL001756, A0A0R1WAC4)
  (6R)-5,10-methylene-5,6,7,8-tetrahydrofolate + glycine + H2O = (6S)-5,6,7,8-tetrahydrofolate + L-serine [RHEA:15481]
Member: methylenetetrahydrofolate reductase (NADH) (EC 1.5.1.54); methylenetetrahydrofolate reductase [NAD(P)H] (EC 1.5.1.20). Genes: FD31_GL002237 (A0A0R1W839)
  (6S)-5-methyl-5,6,7,8-tetrahydrofolate + NAD(+) = (6R)-5,10-methylene-5,6,7,8-tetrahydrofolate + NADH + H(+) [RHEA:19821]
Member: formate--tetrahydrofolate ligase (EC 6.3.4.3). Genes: fhs (FD31_GL000027, A0A0R1WKZ3)
  (6S)-5,6,7,8-tetrahydrofolate + formate + ATP = (6R)-10-formyltetrahydrofolate + ADP + phosphate [RHEA:20221]
Member: methenyltetrahydrofolate cyclohydrolase (EC 3.5.4.9); methylenetetrahydrofolate dehydrogenase (NADP(+)) (EC 1.5.1.5). Genes: folD (FD31_GL002096, A0A0R1WQB8)
  (6R)-5,10-methenyltetrahydrofolate + H2O = (6R)-10-formyltetrahydrofolate + H(+) [RHEA:23700]
  (6R)-5,10-methylene-5,6,7,8-tetrahydrofolate + NADP(+) = (6R)-5,10-methenyltetrahydrofolate + NADPH [RHEA:22812]
